# RNA processing > RNA modification > thiolation > CTU1-URM1 pathway > mercaptopyruvate sulfurtransferase (MST/RDH)

Organism: Cardamine hirsuta
Source: MapMan bin assignment (PLAZA 5.0)

Genes assigned to this bin (2):
- CARHR016930
- CARHR072860

Identifier: 16.5.5.1.1
Parent bin: RNA processing > RNA modification > thiolation > CTU1-URM1 pathway
